Protein modification > phosphorylation > TKL protein kinase superfamily > protein kinase (CrlRLK1)
Lupinus albus, MapMan bin assignment (PLAZA 5.0)

Identifier: 18.4.1.16
Parent bin: Protein modification > phosphorylation > TKL protein kinase superfamily

Genes assigned to this bin (28):
Lalb_Chr06g0174891, Lalb_Chr10g0092801, Lalb_Chr17g0335581, Lalb_Chr04g0262221, Lalb_Chr09g0333971, Lalb_Chr19g0132291, Lalb_Chr14g0374931, Lalb_Chr20g0109971, Lalb_Chr19g0123981, Lalb_Chr20g0120081, Lalb_Chr01g0007981, Lalb_Chr01g0023781, Lalb_Chr03g0043801, Lalb_Chr03g0034791, Lalb_Chr02g0141221, Lalb_Chr01g0003901, Lalb_Chr06g0161291, Lalb_Chr12g0200881, Lalb_Chr15g0076021, Lalb_Chr01g0006441, Lalb_Chr25g0286661, Lalb_Chr03g0032921, Lalb_Chr01g0017001, Lalb_Chr13g0303081, Lalb_Chr05g0226151,
Lalb_Chr02g0148901, Lalb_Chr21g0311021, Lalb_Chr23g0265251
